Purine and Pyrimidine Biosynthesis in Mycobacterium koreense KCTC 19819
Subsystem of EMBL GEMs Mycobacterium koreense KCTC 19819, a genome-scale metabolic model of Mycobacterium koreense KCTC 19819. It holds 20 reactions and 24 genes.
The model file names no subsystems; reactions are grouped by the subsystem or pathway that their identifiers have in BiGG, VMH, KEGG or MetaCyc, so a group may be only a fragment of its pathway.

reaction | equation | compartment | EC | gene rule | PMID
Adenylosuccinate synthase | L-Aspartate + GTP + IMP => N6-(1,2-Dicarboxyethyl)-AMP + GDP + 2 H+ + Phosphate | cytosol | 6.3.4.4 | WP_085304294.1 | -
Adenylsuccinate lyase | N6-(1,2-Dicarboxyethyl)-AMP <=> AMP + Fumarate | cytosol | 4.3.2.2 | WP_069392968.1 | -
Adenylosuccinate lyase | (S)-2-[5-Amino-1-(5-phospho-D-ribosyl)imidazole-4-carboxamido]succinate <=> 5-Amino-1-(5-Phospho-D-ribosyl)imidazole-4-carboxamide + Fumarate | cytosol | 4.3.2.2 | WP_069392968.1 | -
Phosphoribosylaminoimidazolecarboxamide formyltransferase | 10-Formyltetrahydrofolate + 5-Amino-1-(5-Phospho-D-ribosyl)imidazole-4-carboxamide <=> 5-Formamido-1-(5-phospho-D-ribosyl)imidazole-4-carboxamide + 5,6,7,8-Tetrahydrofolate | cytosol | 2.1.2.3 | WP_085303499.1 | -
IMP cyclohydrolase | H2O + IMP <=> 5-Formamido-1-(5-phospho-D-ribosyl)imidazole-4-carboxamide | cytosol | 3.5.4.10 | WP_085303499.1 | -
Phosphoribosylglycinamide formyltransferase | 10-Formyltetrahydrofolate + N1-(5-Phospho-D-ribosyl)glycinamide <=> N2-Formyl-N1-(5-phospho-D-ribosyl)glycinamide + H+ + 5,6,7,8-Tetrahydrofolate | cytosol | 2.1.2.2 | WP_085303500.1 or WP_085304320.1 | -
Phosphoribosylformylglycinamidine synthase | ATP + N2-Formyl-N1-(5-phospho-D-ribosyl)glycinamide + L-Glutamine + H2O => ADP + 2-(Formamido)-N1-(5-phospho-D-ribosyl)acetamidine + L-Glutamate + H+ + Phosphate | cytosol | 6.3.5.3 | WP_069392984.1 and WP_085303282.1 | -
Phosphoribosylaminoimidazole synthase | ATP + 2-(Formamido)-N1-(5-phospho-D-ribosyl)acetamidine => ADP + 5-amino-1-(5-phospho-D-ribosyl)imidazole + 2 H+ + Phosphate | cytosol | 6.3.3.1 | WP_069392988.1 | -
Aspartate carbamoyltransferase | L-Aspartate + Carbamoyl phosphate => N-Carbamoyl-L-aspartate + H+ + Phosphate | cytosol | 2.1.3.2 | WP_085302921.1 | -
Dihydroorotase | (S)-Dihydroorotate + H2O <=> N-Carbamoyl-L-aspartate + H+ | cytosol | 3.5.2.3 | WP_069391510.1 or WP_069391941.1 | -
CTP synthase (glutamine) | ATP + L-Glutamine + H2O + UTP => ADP + CTP + L-Glutamate + 2 H+ + Phosphate | cytosol | 6.3.4.2 | WP_085305406.1 | -
Dihydoorotic acid dehydrogenase (quinone8) | (S)-Dihydroorotate + Ubiquinone-8 => Orotate + Ubiquinol-8 | cytosol | - | WP_085302350.1 | -
Orotate phosphoribosyltransferase | Orotidine 5'-phosphate + Diphosphate <=> Orotate + 5-Phospho-alpha-D-ribose 1-diphosphate | cytosol | 2.4.2.10 | WP_069390787.1 | -
Glutamine phosphoribosyldiphosphate amidotransferase | L-Glutamine + H2O + 5-Phospho-alpha-D-ribose 1-diphosphate => L-Glutamate + Diphosphate + 5-Phospho-beta-D-ribosylamine | cytosol | 2.4.2.14 | WP_069392300.1 or WP_069392987.1 | -
Phosphoribosylglycinamide synthase | ATP + Glycine + 5-Phospho-beta-D-ribosylamine <=> ADP + N1-(5-Phospho-D-ribosyl)glycinamide + H+ + Phosphate | cytosol | 6.3.4.13 | WP_069392964.1 | -
Dihydroorotic acid (menaquinone-8) | (S)-Dihydroorotate + Menaquinone 8 => Menaquinol 8 + Orotate | cytosol | - | WP_085302350.1 | -
IMP dehydrogenase | H2O + IMP + NAD+ => H+ + NADH + Xanthosine 5'-phosphate | cytosol | 1.1.1.205 | WP_069392622.1 or (WP_069391106.1 and WP_085302394.1 and WP_085304776.1) | -
GMP synthase | ATP + L-Glutamine + H2O + Xanthosine 5'-phosphate => AMP + L-Glutamate + GMP + 2 H+ + Diphosphate | cytosol | 6.3.5.2 | WP_069391109.1 | -
Orotidine-5'-phosphate decarboxylase | H+ + Orotidine 5'-phosphate => CO2 + UMP | cytosol | 4.1.1.23 | WP_069391945.1 | -
Phosphoribosylaminoimidazolesuccinocarboxamide synthase | 5-amino-1-(5-phospho-D-ribosyl)imidazole-4-carboxylate + L-Aspartate + ATP => (S)-2-[5-Amino-1-(5-phospho-D-ribosyl)imidazole-4-carboxamido]succinate + ADP + H+ + Phosphate | cytosol | 6.3.2.6 | WP_069393020.1 | -

Genes: WP_069392968.1, WP_085304294.1, WP_085303499.1, WP_085302921.1, WP_085305406.1, WP_085302350.1, WP_069391510.1, WP_069391941.1, WP_085303500.1, WP_085304320.1, WP_069392300.1, WP_069392987.1, WP_069391109.1, WP_069392622.1, WP_069391106.1, WP_085302394.1, WP_085304776.1, WP_069391945.1, WP_069390787.1, WP_069392964.1, WP_069392988.1, WP_069393020.1, WP_069392984.1, WP_085303282.1